A KEGG organism pathway
Organism: Staphylococcus pettenkoferi (Prokaryotes > Bacteria > Bacilli > Staphylococcus)
Derived from the reference map by orthology, which does not show that the pathway is active here.

Reactions
- 1D-myo-Inositol 3-phosphate => myo-Inositol. 1D-myo-Inositol 3-phosphate + H2O <=> myo-Inositol + Orthophosphate (R01187, EC 3.1.3.25). Catalysed by myo-inositol-1(or 4)-monophosphatase: CEP67_00370, CEP67_05450.
- Inositol 1-phosphate => myo-Inositol. Inositol 1-phosphate + H2O <=> myo-Inositol + Orthophosphate (R01185, EC 3.1.3.25). Catalysed by myo-inositol-1(or 4)-monophosphatase: CEP67_00370, CEP67_05450.
- Glycerone phosphate => D-Glyceraldehyde 3-phosphate. D-Glyceraldehyde 3-phosphate <=> Glycerone phosphate (R01015, EC 5.3.1.1). Catalysed by triosephosphate isomerase (TIM): CEP67_11190.
- myo-Inositol 4-phosphate => myo-Inositol. myo-Inositol 4-phosphate + H2O <=> myo-Inositol + Orthophosphate (R01186, EC 3.1.3.25). Catalysed by myo-inositol-1(or 4)-monophosphatase: CEP67_00370, CEP67_05450.

This pathway is Inositol phosphate metabolism - Staphylococcus pettenkoferi.
KEGG pathway spet00562
Class: Metabolism > Carbohydrate metabolism
